Pentose phosphate pathway in Psychrobacter sanguinis

Class: Carbohydrate degradation. Proteins placed by automatic annotation (unreviewed entries).

Sub-pathway: D-ribose 5-phosphate from D-ribulose 5-phosphate (non-oxidative stage)
Step 1 of 1: ribose-5-phosphate isomerase (EC 5.3.1.6). Genes: rpiA (GB996_04375, A0A844M082)
  aldehydo-D-ribose 5-phosphate = D-ribulose 5-phosphate [RHEA:14657]

Sub-pathway: D-glyceraldehyde 3-phosphate and beta-D-fructose 6-phosphate from D-ribose 5-phosphate and D-xylulose 5-phosphate (non-oxidative stage)
Step 2 of 3: transaldolase (EC 2.2.1.2). Genes: GB996_10930 (A0A844M3M8)
  D-sedoheptulose 7-phosphate + D-glyceraldehyde 3-phosphate = D-erythrose 4-phosphate + beta-D-fructose 6-phosphate [RHEA:17053]
